Reactions with no subsystem in Thermodesulfatator atlanticus DSM 21156
Subsystem of EMBL GEMs Thermodesulfatator atlanticus DSM 21156, a genome-scale metabolic model of Thermodesulfatator atlanticus DSM 21156. It holds 14 reactions and 8 genes.

reaction | equation | compartment | EC | gene rule | PMID
Cysteine transaminase irreversible | L-Glutamate + Mercaptopyruvate -> 2-Oxoglutarate + L-Cysteine | cytosol | 2.6.1.3 | - | -
Cysteine lyase (nadph) | L-Cysteine + H+ + NADPH -> L-Alanine + Hydrogen sulfide + NADP+ | cytosol | - | WP_022854170.1 | -
Biomass reaction | 0.000215957 10-Formyltetrahydrofolate + 0.497466 L-Alanine + 0.000215957 S-Adenosyl-L-methionine + 0.286451 L-Arginine + 0.233442 L-Asparagine + 0.233442 L-Aspartate + 52.4155 ATP + 0.00504062 Calcium + 0.00504062 Chloride + 0.000557809 CoA + 9.68419e-05 Co2+ + 0.129292 CTP + 0.000686609 Cu2+ + 0.0886878 L-Cysteine + 0.0253397 DATP + 0.0261638 DCTP + 0.0261638 DGTP + 0.0253397 DTTP + 0.000215957 FAD + 0.00650293 Fe2+ + 0.00756142 Fe3+ + 0.254849 L-Glutamine + 0.254849 L-Glutamate + 0.59329 Glycine + 0.208303 GTP + 47.0666 H2O + 0.0917461 L-Histidine + 0.281354 L-Isoleucine + 0.189029 Potassium + 0.436303 L-Leucine + 0.332324 L-Lysine + 0.148832 L-Methionine + 0.00840103 Magnesium + 0.000215957 5,10-Methylenetetrahydrofolate + 0.000669178 Mn2+ + 9.68419e-05 Menaquinol 8 + 0.00177318 NAD+ + 0.000432883 NADP+ + 0.179414 L-Phenylalanine + 0.214074 L-Proline + 0.000215957 Pyridoxal 5'-phosphate + 0.000215957 Riboflavin + 0.208977 L-Serine + 0.004201 Sulfate + 0.000215957 5,6,7,8-Tetrahydrofolate + 0.000215957 Thiamine diphosphate + 0.245675 L-Threonine + 0.0550478 L-Tryptophan + 0.133541 L-Tyrosine + 0.0968419 Undecaprenyl-diphospho-N-acetylmuramoyl-(N-acetylglucosamine)-L-ala-D-glu-meso-2,6-diaminopimeloyl-D-ala-D-ala + 0.139553 UTP + 0.409798 L-Valine + 0.000330231 Zinc -> 52.2462 ADP + 52.2462 H+ + 52.242 Phosphate + 0.749462 Diphosphate | cytosol | - | - | -
SCYSSL | 2 Reduced glutathione + S-Sulfo-L-cysteine <-> L-Cysteine + Oxidized glutathione + H+ + Sulfite | cytosol | - | - | -
3 hydroxyacyl CoA dehydratase  3 hydroxydodecanoyl CoA | (S)-3-Hydroxydodecanoyl-CoA <-> H2O + Trans Dodec 2 enoyl CoA | cytosol | - | - | -
Carboxylic acid dissociation | H+ + Bicarbonate <-> Carbonic acid | cytosol | - | - | -
2-hydroxyhepta-2,4-diene-1,7-dioate isomerase | 2-Hydroxyhepta-2-4-dienedioate <-> 2-Oxohept-3-ene-1,7-dioate | cytosol | - | - | -
IMP cyclohydrolase | 5-Formamido-1-(5-phospho-D-ribosyl)imidazole-4-carboxamide -> H2O + IMP | cytosol | 3.5.4.10 | WP_022852514.1 | -
Acetohydroxy acid isomeroreductase | (S)-2-Acetolactate + H+ + NADPH -> (R)-2,3-Dihydroxy-3-methylbutanoate + NADP+ | cytosol | 1.1.1.86 | WP_022854400.1 | -
Phosphoglycerate kinase | 3-Phospho-D-glyceroyl phosphate + ADP <-> 3-Phospho-D-glycerate + ATP | cytosol | - | WP_022852752.1 | -
Phosphoglycerate mutase | 3-Phospho-D-glycerate <-> D-Glycerate 2-phosphate | cytosol | 5.4.2.12 | WP_022853312.1 | -
Acetaldehyde:ferredoxin oxidoreductase | Acetaldehyde + H2O + Ferredoxin (oxidized form 4:2) -> Acetate + 3 H+ + Ferredoxin (reduced form 4:2) | cytosol | - | WP_022852576.1 | -
Ferredoxin : nadp reductase | H+ + NADH + 2 NADP+ + Ferredoxin (reduced form 4:2) -> NAD+ + 2 NADPH + Ferredoxin (oxidized form 4:2) | cytosol | - | WP_028845885.1 | -
Oxygen Independent coproporphyrinogen-III oxidase | 2 S-Adenosyl-L-methionine + Coproporphyrinogen III + 2 NADPH + 2 Ferredoxin (oxidized form 4:2) -> 2 CO2 + 2 5'-Deoxyadenosine + 2 H+ + 2 L-Methionine + 2 NADP+ + Protoporphyrinogen IX + 2 Ferredoxin (reduced form 4:2) | cytosol | - | WP_022853925.1 | -